# Cell cycle organisation > mitosis and meiosis > meiotic recombination > meiotic double strand break processing > MRE11-RAD50-NBS1 (MRN) complex > component NBS1

Organism: Trochodendron aralioides
Source: MapMan bin assignment (PLAZA 5.0)

Genes assigned to this bin (1):
- TAR629G1839

Identifier: 13.3.5.3.1.3
Parent bin: Cell cycle organisation > mitosis and meiosis > meiotic recombination > meiotic double strand break processing > MRE11-RAD50-NBS1 (MRN) complex
